Pathway: Carbon fixation in photosynthetic organisms - Parabacteroides goldsteinii
KEGG pathway pgol00710
Organism: Parabacteroides goldsteinii (Prokaryotes > Bacteria > Bacteroidota > Parabacteroides)
Projected from a reference pathway through KEGG orthologs, so not all of it need apply to this organism.
Class: Metabolism > Energy metabolism

[CAM (Crassulacean acid metabolism), light (module M00169, complete in this genome)]
Step 1: (S)-Malate <=> Pyruvate + CO2. (S)-Malate + NADP+ <=> Pyruvate + CO2 + NADPH + H+ (R00216, EC 1.1.1.40). Catalysed by malate dehydrogenase (oxaloacetate-decarboxylating)(NADP+): K6V26_10780.
Step 2: Pyruvate => Phosphoenolpyruvate. ATP + Pyruvate + Orthophosphate <=> AMP + Phosphoenolpyruvate + Diphosphate (R00206, EC 2.7.9.1). Catalysed by pyruvate, orthophosphate dikinase: ppdK (K6V26_09650).

[Reductive pentose phosphate cycle (Calvin cycle) (module M00165, partly present)]
Step 1: CO2 + D-Ribulose 1,5-bisphosphate => 3-Phospho-D-glycerate. Reaction R00024. No gene is listed for this step.
Step 2: 3-Phospho-D-glycerate => 3-Phospho-D-glyceroyl phosphate. ATP + 3-Phospho-D-glycerate <=> ADP + 3-Phospho-D-glyceroyl phosphate (R01512, EC 2.7.2.3). Catalysed by phosphoglycerate kinase: K6V26_11500.
Step 3: 3-Phospho-D-glyceroyl phosphate => D-Glyceraldehyde 3-phosphate. D-Glyceraldehyde 3-phosphate + Orthophosphate + NAD+ <=> 3-Phospho-D-glyceroyl phosphate + NADH + H+ (R01061, EC 1.2.1.12). Catalysed by glyceraldehyde 3-phosphate dehydrogenase (phosphorylating): gap (K6V26_05685).
Step 4: D-Glyceraldehyde 3-phosphate <=> Glycerone phosphate (R01015, EC 5.3.1.1). Catalysed by triosephosphate isomerase (TIM): tpiA (K6V26_20000).
Step 5: D-Glyceraldehyde 3-phosphate + Glycerone phosphate => D-Fructose 1,6-bisphosphate. D-Fructose 1,6-bisphosphate <=> Glycerone phosphate + D-Glyceraldehyde 3-phosphate (R01068, EC 4.1.2.13). Catalysed by fructose-bisphosphate aldolase, class II: K6V26_15320; fructose-bisphosphate aldolase, class I: K6V26_04280.
Step 6: D-Fructose 1,6-bisphosphate => D-Fructose 6-phosphate. D-Fructose 1,6-bisphosphate + H2O <=> D-Fructose 6-phosphate + Orthophosphate (R00762, EC 3.1.3.11). Catalysed by fructose-1,6-bisphosphatase III: K6V26_17950.
Step 7: D-Fructose 6-phosphate + D-Glyceraldehyde 3-phosphate <=> D-Erythrose 4-phosphate + D-Xylulose 5-phosphate (R01067, EC 2.2.1.1). Catalysed by transketolase: K6V26_12555.
Step 8: D-Erythrose 4-phosphate + Glycerone phosphate => Sedoheptulose 1,7-bisphosphate. Sedoheptulose 1,7-bisphosphate <=> Glycerone phosphate + D-Erythrose 4-phosphate (R01829, EC 4.1.2.13). Catalysed by fructose-bisphosphate aldolase, class II: K6V26_15320; fructose-bisphosphate aldolase, class I: K6V26_04280.
Step 9: From the product of step 7: D-Erythrose 4-phosphate + D-Fructose 6-phosphate => Sedoheptulose 7-phosphate + D-Glyceraldehyde 3-phosphate. Sedoheptulose 7-phosphate + D-Glyceraldehyde 3-phosphate <=> D-Erythrose 4-phosphate + D-Fructose 6-phosphate (R08575, EC 2.2.1.2). Catalysed by transaldolase: fsa (K6V26_19260).
Step 10: From the product of step 8: Sedoheptulose 1,7-bisphosphate => Sedoheptulose 7-phosphate. Reaction R01845. No gene is listed for this step.
Step 11: Sedoheptulose 7-phosphate + D-Glyceraldehyde 3-phosphate <=> D-Ribose 5-phosphate + D-Xylulose 5-phosphate (R01641, EC 2.2.1.1). Catalysed by transketolase: K6V26_12555.
Step 12: D-Ribose 5-phosphate <=> D-Ribulose 5-phosphate (R01056, EC 5.3.1.6). Catalysed by ribose 5-phosphate isomerase A: rpiA (K6V26_01150); ribose 5-phosphate isomerase B: rpiB (K6V26_12560).
Step 13: From the product of step 11: D-Xylulose 5-phosphate => D-Ribulose 5-phosphate. D-Ribulose 5-phosphate <=> D-Xylulose 5-phosphate (R01529, EC 5.1.3.1). Catalysed by ribulose-phosphate 3-epimerase: K6V26_08005, rpe (K6V26_13465).
Step 14: D-Ribulose 5-phosphate => D-Ribulose 1,5-bisphosphate. Reaction R01523. No gene is listed for this step.

[Further reactions]
* Oxaloacetate => (S)-Malate. (S)-Malate + NAD+ <=> Oxaloacetate + NADH + H+ (R00342, EC 1.1.1.37). Catalysed by malate dehydrogenase: mdh (K6V26_02025), K6V26_08230.
* Oxaloacetate => Phosphoenolpyruvate. ATP + Oxaloacetate <=> ADP + Phosphoenolpyruvate + CO2 (R00341, EC 4.1.1.49). Catalysed by phosphoenolpyruvate carboxykinase (ATP): pckA (K6V26_21220).

[Modules complete in this genome]
* CAM (Crassulacean acid metabolism), light (M00169)
